MapMan bin: DNA damage response > mismatch repair (MMR)
Species: Oryza brachyantha
Database: MapMan bin assignment (PLAZA 5.0)
Identifier: 14.7
Parent bin: DNA damage response
Child terms with annotated genes: DNA damage response > mismatch repair (MMR) > MSH2-x mismatch repair heterodimer components (4); DNA damage response > mismatch repair (MMR) > MLH1-PMS1 heterodimer (2)

DNA damage response > mismatch repair (MMR) > MSH2-x mismatch repair heterodimer components (4):
LOC102704890, OB09G16400, OB04G36990, LOC102713228

DNA damage response > mismatch repair (MMR) > MLH1-PMS1 heterodimer (2):
LOC102713241, LOC102715367
